Clusters of the STRING functional association network
Organism: Anopheles epiroticus

Mixed, incl. Intraciliary transport particle, and Choline catabolism: A0A182P030 (Outer segment 4); A0A182P058 (Uncharacterized protein); A0A182P059 (Uncharacterized protein); A0A182P080 (EF-hand domain-containing protein); A0A182P098 (ANK_REP_REGION domain-containing protein); A0A182P099 (ANK_REP_REGION domain-containing protein); A0A182P1G3 (GMC_OxRdtase_N domain-containing protein); A0A182P1V8 (Uncharacterized protein); A0A182P2D5 (Uncharacterized protein); A0A182P320 (ANK_REP_REGION domain-containing protein); A0A182P5M4 (Uncharacterized protein); A0A182P688 (Intraflagellar transport 57); A0A182P6F9 (Intraflagellar transport 52); A0A182P798 (GMC_oxred_C domain-containing protein); A0A182P799 (GMC_OxRdtase_N domain-containing protein); A0A182P7A0 (GMC_OxRdtase_N domain-containing protein); A0A182P7C6 (GMC_oxred_C domain-containing protein); A0A182P7P5 (Uncharacterized protein); A0A182P815 (TPR_REGION domain-containing protein); A0A182PB29 (Uncharacterized protein); A0A182PB50 (Uncharacterized protein); A0A182PB53 (GMC_OxRdtase_N domain-containing protein); A0A182PBC1 (Uncharacterized protein); A0A182PBC2 (Uncharacterized protein); A0A182PBC4 (Uncharacterized protein); A0A182PBZ9 (Protein king tubby); A0A182PCJ0 (Uncharacterized protein); A0A182PEH9 (IFT81_CH domain-containing protein); A0A182PEV0 (Outer segment 6); A0A182PF80 (Outer segment 5); A0A182PGF5 (Outer segment 2); A0A182PGV0 (GMC_OxRdtase_N domain-containing protein); A0A182PHV4 (Uncharacterized protein); A0A182PJS9 (Uncharacterized protein); A0A182PL19 (Protein-tyrosine sulfotransferase); A0A182PLZ6 (PDZ domain-containing protein); A0A182PLZ7 (Uncharacterized protein); A0A182PN04 (GRIP domain-containing protein); A0A182PNF5 (Uncharacterized protein); A0A182PRY9 (Outer segment 1); A0A182PT76 (Uncharacterized protein); A0A182PU11 (Reduced mechanoreceptor potential A); A0A182PU47 (ANK_REP_REGION domain-containing protein); A0A182PUA3 (Uncharacterized protein); A0A182PUE2 (Uncharacterized protein); A0A182PUE3 (PDZ domain-containing protein); A0A182PUS8 (No mechanoreceptor potential B); A0A182PVU1 (Reduced mechanoreceptor potential A); A0A240PK67 (GMC_OxRdtase_N domain-containing protein); A0A240PK72 (PDZ domain-containing protein); A0A3F2YWI6 (Uncharacterized protein)
Intraciliary transport particle, and Glucose-methanol-choline oxidoreductase: A0A182P030 (Outer segment 4); A0A182P059 (Uncharacterized protein); A0A182P080 (EF-hand domain-containing protein); A0A182P098 (ANK_REP_REGION domain-containing protein); A0A182P099 (ANK_REP_REGION domain-containing protein); A0A182P1G3 (GMC_OxRdtase_N domain-containing protein); A0A182P2D5 (Uncharacterized protein); A0A182P5M4 (Uncharacterized protein); A0A182P688 (Intraflagellar transport 57); A0A182P6F9 (Intraflagellar transport 52); A0A182P798 (GMC_oxred_C domain-containing protein); A0A182P799 (GMC_OxRdtase_N domain-containing protein); A0A182P7A0 (GMC_OxRdtase_N domain-containing protein); A0A182P7C6 (GMC_oxred_C domain-containing protein); A0A182P7P5 (Uncharacterized protein); A0A182P815 (TPR_REGION domain-containing protein); A0A182PB29 (Uncharacterized protein); A0A182PB50 (Uncharacterized protein); A0A182PB53 (GMC_OxRdtase_N domain-containing protein); A0A182PBC1 (Uncharacterized protein); A0A182PBC2 (Uncharacterized protein); A0A182PBC4 (Uncharacterized protein); A0A182PBZ9 (Protein king tubby); A0A182PCJ0 (Uncharacterized protein); A0A182PEH9 (IFT81_CH domain-containing protein); A0A182PEV0 (Outer segment 6); A0A182PF80 (Outer segment 5); A0A182PGF5 (Outer segment 2); A0A182PGV0 (GMC_OxRdtase_N domain-containing protein); A0A182PHV4 (Uncharacterized protein); A0A182PJS9 (Uncharacterized protein); A0A182PL19 (Protein-tyrosine sulfotransferase); A0A182PLZ6 (PDZ domain-containing protein); A0A182PN04 (GRIP domain-containing protein); A0A182PNF5 (Uncharacterized protein); A0A182PRY9 (Outer segment 1); A0A182PT76 (Uncharacterized protein); A0A182PU11 (Reduced mechanoreceptor potential A); A0A182PU47 (ANK_REP_REGION domain-containing protein); A0A182PUA3 (Uncharacterized protein); A0A182PUE2 (Uncharacterized protein); A0A182PUE3 (PDZ domain-containing protein); A0A182PUS8 (No mechanoreceptor potential B); A0A182PVU1 (Reduced mechanoreceptor potential A); A0A240PK67 (GMC_OxRdtase_N domain-containing protein); A0A240PK72 (PDZ domain-containing protein)
Intraciliary transport particle, and Glucose-methanol-choline oxidoreductase: A0A182P030 (Outer segment 4); A0A182P059 (Uncharacterized protein); A0A182P080 (EF-hand domain-containing protein); A0A182P098 (ANK_REP_REGION domain-containing protein); A0A182P099 (ANK_REP_REGION domain-containing protein); A0A182P1G3 (GMC_OxRdtase_N domain-containing protein); A0A182P2D5 (Uncharacterized protein); A0A182P5M4 (Uncharacterized protein); A0A182P688 (Intraflagellar transport 57); A0A182P6F9 (Intraflagellar transport 52); A0A182P799 (GMC_OxRdtase_N domain-containing protein); A0A182P7A0 (GMC_OxRdtase_N domain-containing protein); A0A182P7C6 (GMC_oxred_C domain-containing protein); A0A182P7P5 (Uncharacterized protein); A0A182P815 (TPR_REGION domain-containing protein); A0A182PB50 (Uncharacterized protein); A0A182PB53 (GMC_OxRdtase_N domain-containing protein); A0A182PBC1 (Uncharacterized protein); A0A182PBC2 (Uncharacterized protein); A0A182PBC4 (Uncharacterized protein); A0A182PBZ9 (Protein king tubby); A0A182PCJ0 (Uncharacterized protein); A0A182PEH9 (IFT81_CH domain-containing protein); A0A182PEV0 (Outer segment 6); A0A182PF80 (Outer segment 5); A0A182PGF5 (Outer segment 2); A0A182PGV0 (GMC_OxRdtase_N domain-containing protein); A0A182PHV4 (Uncharacterized protein); A0A182PL19 (Protein-tyrosine sulfotransferase); A0A182PN04 (GRIP domain-containing protein); A0A182PNF5 (Uncharacterized protein); A0A182PRY9 (Outer segment 1); A0A182PT76 (Uncharacterized protein); A0A182PU11 (Reduced mechanoreceptor potential A); A0A182PU47 (ANK_REP_REGION domain-containing protein); A0A182PUA3 (Uncharacterized protein); A0A182PUE2 (Uncharacterized protein); A0A182PUE3 (PDZ domain-containing protein); A0A182PUS8 (No mechanoreceptor potential B); A0A182PVU1 (Reduced mechanoreceptor potential A); A0A240PK67 (GMC_OxRdtase_N domain-containing protein)
Intraciliary transport particle B, and Glucose-methanol-choline oxidoreductase: A0A182P098 (ANK_REP_REGION domain-containing protein); A0A182P099 (ANK_REP_REGION domain-containing protein); A0A182P1G3 (GMC_OxRdtase_N domain-containing protein); A0A182P2D5 (Uncharacterized protein); A0A182P5M4 (Uncharacterized protein); A0A182P688 (Intraflagellar transport 57); A0A182P6F9 (Intraflagellar transport 52); A0A182P799 (GMC_OxRdtase_N domain-containing protein); A0A182P7A0 (GMC_OxRdtase_N domain-containing protein); A0A182P7C6 (GMC_oxred_C domain-containing protein); A0A182P7P5 (Uncharacterized protein); A0A182P815 (TPR_REGION domain-containing protein); A0A182PB53 (GMC_OxRdtase_N domain-containing protein); A0A182PCJ0 (Uncharacterized protein); A0A182PEH9 (IFT81_CH domain-containing protein); A0A182PF80 (Outer segment 5); A0A182PGF5 (Outer segment 2); A0A182PGV0 (GMC_OxRdtase_N domain-containing protein); A0A182PL19 (Protein-tyrosine sulfotransferase); A0A182PN04 (GRIP domain-containing protein); A0A182PNF5 (Uncharacterized protein); A0A182PT76 (Uncharacterized protein); A0A182PU47 (ANK_REP_REGION domain-containing protein); A0A182PUE2 (Uncharacterized protein); A0A182PUE3 (PDZ domain-containing protein); A0A182PUS8 (No mechanoreceptor potential B); A0A240PK67 (GMC_OxRdtase_N domain-containing protein)
Intraciliary transport particle B, and Glucose-methanol-choline oxidoreductase: A0A182P098 (ANK_REP_REGION domain-containing protein); A0A182P099 (ANK_REP_REGION domain-containing protein); A0A182P1G3 (GMC_OxRdtase_N domain-containing protein); A0A182P2D5 (Uncharacterized protein); A0A182P5M4 (Uncharacterized protein); A0A182P688 (Intraflagellar transport 57); A0A182P6F9 (Intraflagellar transport 52); A0A182P7A0 (GMC_OxRdtase_N domain-containing protein); A0A182P7C6 (GMC_oxred_C domain-containing protein); A0A182P7P5 (Uncharacterized protein); A0A182P815 (TPR_REGION domain-containing protein); A0A182PB53 (GMC_OxRdtase_N domain-containing protein); A0A182PCJ0 (Uncharacterized protein); A0A182PEH9 (IFT81_CH domain-containing protein); A0A182PF80 (Outer segment 5); A0A182PGF5 (Outer segment 2); A0A182PGV0 (GMC_OxRdtase_N domain-containing protein); A0A182PN04 (GRIP domain-containing protein); A0A182PNF5 (Uncharacterized protein); A0A182PT76 (Uncharacterized protein); A0A182PUE3 (PDZ domain-containing protein); A0A182PUS8 (No mechanoreceptor potential B)
Intraciliary transport particle B, and Glucose-methanol-choline oxidoreductase: A0A182P1G3 (GMC_OxRdtase_N domain-containing protein); A0A182P2D5 (Uncharacterized protein); A0A182P5M4 (Uncharacterized protein); A0A182P688 (Intraflagellar transport 57); A0A182P6F9 (Intraflagellar transport 52); A0A182P7A0 (GMC_OxRdtase_N domain-containing protein); A0A182P7C6 (GMC_oxred_C domain-containing protein); A0A182P7P5 (Uncharacterized protein); A0A182P815 (TPR_REGION domain-containing protein); A0A182PCJ0 (Uncharacterized protein); A0A182PEH9 (IFT81_CH domain-containing protein); A0A182PF80 (Outer segment 5); A0A182PGF5 (Outer segment 2); A0A182PN04 (GRIP domain-containing protein); A0A182PNF5 (Uncharacterized protein); A0A182PT76 (Uncharacterized protein); A0A182PUS8 (No mechanoreceptor potential B)
Intraciliary transport particle B: A0A182P2D5 (Uncharacterized protein); A0A182P5M4 (Uncharacterized protein); A0A182P688 (Intraflagellar transport 57); A0A182P6F9 (Intraflagellar transport 52); A0A182P815 (TPR_REGION domain-containing protein); A0A182PCJ0 (Uncharacterized protein); A0A182PEH9 (IFT81_CH domain-containing protein); A0A182PF80 (Outer segment 5); A0A182PGF5 (Outer segment 2); A0A182PNF5 (Uncharacterized protein); A0A182PT76 (Uncharacterized protein); A0A182PUS8 (No mechanoreceptor potential B)
Intraciliary transport particle B: A0A182P688 (Intraflagellar transport 57); A0A182P6F9 (Intraflagellar transport 52); A0A182PF80 (Outer segment 5); A0A182PT76 (Uncharacterized protein); A0A182PUS8 (No mechanoreceptor potential B)
Intraciliary transport particle A, and Tub family: A0A182P030 (Outer segment 4); A0A182P080 (EF-hand domain-containing protein); A0A182PB50 (Uncharacterized protein); A0A182PBZ9 (Protein king tubby); A0A182PEV0 (Outer segment 6); A0A182PHV4 (Uncharacterized protein); A0A182PRY9 (Outer segment 1); A0A182PU11 (Reduced mechanoreceptor potential A); A0A182PUA3 (Uncharacterized protein); A0A182PVU1 (Reduced mechanoreceptor potential A)
Intraciliary transport particle A: A0A182P030 (Outer segment 4); A0A182PB50 (Uncharacterized protein); A0A182PEV0 (Outer segment 6); A0A182PRY9 (Outer segment 1); A0A182PUA3 (Uncharacterized protein)
Mixed, incl. MyTH4 domain, and Stereocilium bundle: A0A182P8N1 (ANK_REP_REGION domain-containing protein); A0A182P8S3 (Uncharacterized protein); A0A182P8S4 (Uncharacterized protein); A0A182P8S5 (Uncharacterized protein); A0A182P8Y9 (Uncharacterized protein); A0A182P9U7 (PDZ domain-containing protein); A0A182P9U9 (Uncharacterized protein); A0A182PBG6 (Uncharacterized protein); A0A182PBG7 (Uncharacterized protein); A0A182PDV3 (Uncharacterized protein); A0A182PLQ6 (Uncharacterized protein); A0A182PQN1 (ANK_REP_REGION domain-containing protein); A0A182PT64 (Glutaredoxin domain-containing protein); A0A182PVS2 (Fascin); A0A182PWD3 (Uncharacterized protein); A0A182PWU1 (ANK_REP_REGION domain-containing protein)
Mixed, incl. Stereocilium bundle, and Class VII myosin, motor domain: A0A182P8N1 (ANK_REP_REGION domain-containing protein); A0A182P8Y9 (Uncharacterized protein); A0A182P9U7 (PDZ domain-containing protein); A0A182P9U9 (Uncharacterized protein); A0A182PBG6 (Uncharacterized protein); A0A182PBG7 (Uncharacterized protein); A0A182PDV3 (Uncharacterized protein); A0A182PLQ6 (Uncharacterized protein); A0A182PQN1 (ANK_REP_REGION domain-containing protein); A0A182PWD3 (Uncharacterized protein); A0A182PWU1 (ANK_REP_REGION domain-containing protein)
Stereocilium bundle, and MyTH4 domain: A0A182P9U7 (PDZ domain-containing protein); A0A182P9U9 (Uncharacterized protein); A0A182PBG7 (Uncharacterized protein); A0A182PLQ6 (Uncharacterized protein); A0A182PWD3 (Uncharacterized protein); A0A182PWU1 (ANK_REP_REGION domain-containing protein)
Myosin light chain binding, and Stereocilium bundle: A0A182P8N1 (ANK_REP_REGION domain-containing protein); A0A182P8Y9 (Uncharacterized protein); A0A182PBG6 (Uncharacterized protein); A0A182PDV3 (Uncharacterized protein); A0A182PQN1 (ANK_REP_REGION domain-containing protein)
Mixed, incl. Lysozyme activity, and fatty-acyl-CoA binding: A0A182P1D8 (Uncharacterized protein); A0A182PGS6 (Uncharacterized protein); A0A182PMJ8 (C type lysozyme); A0A182PNY4 (Uncharacterized protein); A0A182PQK7 (C type lysozyme); A0A182PT13 (Odorant receptor)
Mixed, incl. Multifunctional anion exchangers, and Zinc finger: A0A182NZJ5 (Uncharacterized protein); A0A182P023 (PA2c domain-containing protein); A0A182P1A3 (STAS domain-containing protein); A0A182P316 (Uncharacterized protein); A0A182P317 (Uncharacterized protein); A0A182P3G5 (Uncharacterized protein); A0A182P4D0 (Uncharacterized protein); A0A182P4D1 (CCHC-type domain-containing protein); A0A182P4H0 (Uncharacterized protein); A0A182P4Q8 (Anion exchange protein); A0A182P5H4 (Uncharacterized protein); A0A182P664 (ANK_REP_REGION domain-containing protein); A0A182P665 (ANK_REP_REGION domain-containing protein); A0A182P6R2 (Uncharacterized protein); A0A182P7G8 (Endo/exonuclease/phosphatase domain-containing protein); A0A182P7M5 (Uncharacterized protein); A0A182P863 (Uncharacterized protein); A0A182P892 (Uncharacterized protein); A0A182P8S9 (Uncharacterized protein); A0A182P8Y1 (Protein kinase domain-containing protein); A0A182P934 (STAS domain-containing protein); A0A182PBQ1 (SAP130_C domain-containing protein); A0A182PBS3 (STAS domain-containing protein); A0A182PBV1 (STAS domain-containing protein); A0A182PBV2 (Sulfate_transp domain-containing protein); A0A182PCU6 (DUF4772 domain-containing protein); A0A182PCU7 (Uncharacterized protein); A0A182PCU8 (Uncharacterized protein); A0A182PCU9 (C2H2-type domain-containing protein); A0A182PFX7 (Uncharacterized protein); A0A182PGB0 (Odorant receptor); A0A182PHA1 (ANK_REP_REGION domain-containing protein); A0A182PKT5 (Uncharacterized protein); A0A182PMJ1 (Uncharacterized protein); A0A182PPH7 (Chitin-binding type-2 domain-containing protein); A0A182PPN3 (Chitin-binding type-2 domain-containing protein); A0A182PPN7 (Uncharacterized protein); A0A182PQT5 (Uncharacterized protein); A0A182PSR8 (STAS domain-containing protein); A0A182PSS0 (STAS domain-containing protein); A0A182PSS1 (Uncharacterized protein); A0A182PT98 (Endo/exonuclease/phosphatase domain-containing protein); A0A182PTB1 (RNase H domain-containing protein); A0A182PX62 (Reverse transcriptase domain-containing protein); A0A182PX66 (Uncharacterized protein); A0A182PXA2 (Uncharacterized protein); A0A182PXM6 (Uncharacterized protein); A0A182PYU3 (Uncharacterized protein)
Mixed, incl. Multifunctional anion exchangers, and Zinc finger: A0A182NZJ5 (Uncharacterized protein); A0A182P023 (PA2c domain-containing protein); A0A182P1A3 (STAS domain-containing protein); A0A182P316 (Uncharacterized protein); A0A182P317 (Uncharacterized protein); A0A182P3G5 (Uncharacterized protein); A0A182P4D0 (Uncharacterized protein); A0A182P4D1 (CCHC-type domain-containing protein); A0A182P4Q8 (Anion exchange protein); A0A182P5H4 (Uncharacterized protein); A0A182P664 (ANK_REP_REGION domain-containing protein); A0A182P665 (ANK_REP_REGION domain-containing protein); A0A182P6R2 (Uncharacterized protein); A0A182P7G8 (Endo/exonuclease/phosphatase domain-containing protein); A0A182P7M5 (Uncharacterized protein); A0A182P8S9 (Uncharacterized protein); A0A182P8Y1 (Protein kinase domain-containing protein); A0A182P934 (STAS domain-containing protein); A0A182PBQ1 (SAP130_C domain-containing protein); A0A182PBS3 (STAS domain-containing protein); A0A182PBV1 (STAS domain-containing protein); A0A182PBV2 (Sulfate_transp domain-containing protein); A0A182PCU6 (DUF4772 domain-containing protein); A0A182PCU7 (Uncharacterized protein); A0A182PCU8 (Uncharacterized protein); A0A182PCU9 (C2H2-type domain-containing protein); A0A182PFX7 (Uncharacterized protein); A0A182PGB0 (Odorant receptor); A0A182PHA1 (ANK_REP_REGION domain-containing protein); A0A182PKT5 (Uncharacterized protein); A0A182PMJ1 (Uncharacterized protein); A0A182PPH7 (Chitin-binding type-2 domain-containing protein); A0A182PPN3 (Chitin-binding type-2 domain-containing protein); A0A182PPN7 (Uncharacterized protein); A0A182PQT5 (Uncharacterized protein); A0A182PSR8 (STAS domain-containing protein); A0A182PSS0 (STAS domain-containing protein); A0A182PSS1 (Uncharacterized protein); A0A182PT98 (Endo/exonuclease/phosphatase domain-containing protein); A0A182PTB1 (RNase H domain-containing protein); A0A182PX66 (Uncharacterized protein); A0A182PXM6 (Uncharacterized protein); A0A182PYU3 (Uncharacterized protein)
Mixed, incl. SLC26A/SulP transporter, and Zinc finger: A0A182NZJ5 (Uncharacterized protein); A0A182P023 (PA2c domain-containing protein); A0A182P1A3 (STAS domain-containing protein); A0A182P316 (Uncharacterized protein); A0A182P317 (Uncharacterized protein); A0A182P4D0 (Uncharacterized protein); A0A182P4D1 (CCHC-type domain-containing protein); A0A182P4Q8 (Anion exchange protein); A0A182P5H4 (Uncharacterized protein); A0A182P664 (ANK_REP_REGION domain-containing protein); A0A182P665 (ANK_REP_REGION domain-containing protein); A0A182P6R2 (Uncharacterized protein); A0A182P7G8 (Endo/exonuclease/phosphatase domain-containing protein); A0A182P7M5 (Uncharacterized protein); A0A182P934 (STAS domain-containing protein); A0A182PBS3 (STAS domain-containing protein); A0A182PBV1 (STAS domain-containing protein); A0A182PBV2 (Sulfate_transp domain-containing protein); A0A182PCU6 (DUF4772 domain-containing protein); A0A182PCU7 (Uncharacterized protein); A0A182PCU9 (C2H2-type domain-containing protein); A0A182PFX7 (Uncharacterized protein); A0A182PGB0 (Odorant receptor); A0A182PHA1 (ANK_REP_REGION domain-containing protein); A0A182PKT5 (Uncharacterized protein); A0A182PMJ1 (Uncharacterized protein); A0A182PPH7 (Chitin-binding type-2 domain-containing protein); A0A182PPN3 (Chitin-binding type-2 domain-containing protein); A0A182PPN7 (Uncharacterized protein); A0A182PQT5 (Uncharacterized protein); A0A182PSR8 (STAS domain-containing protein); A0A182PSS0 (STAS domain-containing protein); A0A182PSS1 (Uncharacterized protein); A0A182PT98 (Endo/exonuclease/phosphatase domain-containing protein); A0A182PTB1 (RNase H domain-containing protein); A0A182PX66 (Uncharacterized protein); A0A182PXM6 (Uncharacterized protein); A0A182PYU3 (Uncharacterized protein)
Mixed, incl. SLC26A/SulP transporter, and Endonuclease-reverse transcriptase: A0A182NZJ5 (Uncharacterized protein); A0A182P023 (PA2c domain-containing protein); A0A182P1A3 (STAS domain-containing protein); A0A182P316 (Uncharacterized protein); A0A182P317 (Uncharacterized protein); A0A182P4D0 (Uncharacterized protein); A0A182P4D1 (CCHC-type domain-containing protein); A0A182P4Q8 (Anion exchange protein); A0A182P664 (ANK_REP_REGION domain-containing protein); A0A182P665 (ANK_REP_REGION domain-containing protein); A0A182P7G8 (Endo/exonuclease/phosphatase domain-containing protein); A0A182P7M5 (Uncharacterized protein); A0A182P934 (STAS domain-containing protein); A0A182PBS3 (STAS domain-containing protein); A0A182PBV1 (STAS domain-containing protein); A0A182PBV2 (Sulfate_transp domain-containing protein); A0A182PCU6 (DUF4772 domain-containing protein); A0A182PCU7 (Uncharacterized protein); A0A182PGB0 (Odorant receptor); A0A182PHA1 (ANK_REP_REGION domain-containing protein); A0A182PKT5 (Uncharacterized protein); A0A182PMJ1 (Uncharacterized protein); A0A182PPH7 (Chitin-binding type-2 domain-containing protein); A0A182PPN3 (Chitin-binding type-2 domain-containing protein); A0A182PQT5 (Uncharacterized protein); A0A182PSR8 (STAS domain-containing protein); A0A182PSS0 (STAS domain-containing protein); A0A182PT98 (Endo/exonuclease/phosphatase domain-containing protein); A0A182PTB1 (RNase H domain-containing protein); A0A182PX66 (Uncharacterized protein); A0A182PXM6 (Uncharacterized protein); A0A182PYU3 (Uncharacterized protein)
Mixed, incl. SLC26A/SulP transporter, and Endonuclease-reverse transcriptase: A0A182NZJ5 (Uncharacterized protein); A0A182P1A3 (STAS domain-containing protein); A0A182P4D0 (Uncharacterized protein); A0A182P4D1 (CCHC-type domain-containing protein); A0A182P4Q8 (Anion exchange protein); A0A182P664 (ANK_REP_REGION domain-containing protein); A0A182P665 (ANK_REP_REGION domain-containing protein); A0A182P7G8 (Endo/exonuclease/phosphatase domain-containing protein); A0A182P7M5 (Uncharacterized protein); A0A182P934 (STAS domain-containing protein); A0A182PBV1 (STAS domain-containing protein); A0A182PBV2 (Sulfate_transp domain-containing protein); A0A182PCU6 (DUF4772 domain-containing protein); A0A182PCU7 (Uncharacterized protein); A0A182PGB0 (Odorant receptor); A0A182PHA1 (ANK_REP_REGION domain-containing protein); A0A182PKT5 (Uncharacterized protein); A0A182PPH7 (Chitin-binding type-2 domain-containing protein); A0A182PPN3 (Chitin-binding type-2 domain-containing protein); A0A182PQT5 (Uncharacterized protein); A0A182PSR8 (STAS domain-containing protein); A0A182PSS0 (STAS domain-containing protein); A0A182PT98 (Endo/exonuclease/phosphatase domain-containing protein); A0A182PTB1 (RNase H domain-containing protein); A0A182PX66 (Uncharacterized protein); A0A182PXM6 (Uncharacterized protein)
Mixed, incl. Bicarbonate transmembrane transporter activity, and Zinc finger, CCHC-type superfamily: A0A182P1A3 (STAS domain-containing protein); A0A182P4D0 (Uncharacterized protein); A0A182P4D1 (CCHC-type domain-containing protein); A0A182P4Q8 (Anion exchange protein); A0A182P664 (ANK_REP_REGION domain-containing protein); A0A182P665 (ANK_REP_REGION domain-containing protein); A0A182P7M5 (Uncharacterized protein); A0A182PBV1 (STAS domain-containing protein); A0A182PBV2 (Sulfate_transp domain-containing protein); A0A182PCU7 (Uncharacterized protein); A0A182PHA1 (ANK_REP_REGION domain-containing protein); A0A182PKT5 (Uncharacterized protein); A0A182PPH7 (Chitin-binding type-2 domain-containing protein); A0A182PQT5 (Uncharacterized protein); A0A182PSR8 (STAS domain-containing protein); A0A182PT98 (Endo/exonuclease/phosphatase domain-containing protein); A0A182PX66 (Uncharacterized protein)
Mixed, incl. SLC26A/SulP transporter, and Endonuclease-reverse transcriptase: A0A182P4D1 (CCHC-type domain-containing protein); A0A182P7M5 (Uncharacterized protein); A0A182PBV1 (STAS domain-containing protein); A0A182PBV2 (Sulfate_transp domain-containing protein); A0A182PCU7 (Uncharacterized protein); A0A182PHA1 (ANK_REP_REGION domain-containing protein); A0A182PKT5 (Uncharacterized protein); A0A182PPH7 (Chitin-binding type-2 domain-containing protein); A0A182PQT5 (Uncharacterized protein); A0A182PSR8 (STAS domain-containing protein); A0A182PT98 (Endo/exonuclease/phosphatase domain-containing protein); A0A182PX66 (Uncharacterized protein)
Mixed, incl. Formate transport, and Zinc finger, CCHC-type superfamily: A0A182PBV1 (STAS domain-containing protein); A0A182PBV2 (Sulfate_transp domain-containing protein); A0A182PCU7 (Uncharacterized protein); A0A182PHA1 (ANK_REP_REGION domain-containing protein); A0A182PQT5 (Uncharacterized protein); A0A182PX66 (Uncharacterized protein)
Bicarbonate transmembrane transporter activity, and Presynaptic periactive zone: A0A182P1A3 (STAS domain-containing protein); A0A182P4D0 (Uncharacterized protein); A0A182P4Q8 (Anion exchange protein); A0A182P664 (ANK_REP_REGION domain-containing protein); A0A182P665 (ANK_REP_REGION domain-containing protein)
Mixed, incl. Ribonuclease H domain, and Endonuclease-reverse transcriptase: A0A182P7G8 (Endo/exonuclease/phosphatase domain-containing protein); A0A182PGB0 (Odorant receptor); A0A182PPN3 (Chitin-binding type-2 domain-containing protein); A0A182PSS0 (STAS domain-containing protein); A0A182PTB1 (RNase H domain-containing protein); A0A182PXM6 (Uncharacterized protein)
